Glycerol degradation via glycerol kinase pathway in Rhizoctonia solani 123E

Class: Polyol metabolism. Proteins placed by automatic annotation (unreviewed entries).

Other members. Genes: V565_119250 (A0A074RTJ9)
